Organism: Bordetella ansorpii. Proteins placed by automatic annotation (unreviewed entries).

Member: ribonucleoside-diphosphate reductase (EC 1.17.4.1). Genes: nrdA (SAMEA3906486_04302, A0A157SR03), nrdB (SAMEA3906486_04301, A0A157SSG2)
  a 2'-deoxyribonucleoside 5'-diphosphate + [thioredoxin]-disulfide + H2O = a ribonucleoside 5'-diphosphate + [thioredoxin]-dithiol [RHEA:23252]

Pathway: DNA replication (genetic information processing) in Bordetella ansorpii.
